Tetrahydrofolylpolyglutamate biosynthesis in Nelumbo nucifera

Class: Cofactor biosynthesis. Proteins placed by automatic annotation (unreviewed entries).

Member: tetrahydrofolate synthase (EC 6.3.2.17). Genes: LOC104589593 (A0A1U7YZY5), LOC104597084 (A0A1U7ZRA3), HUJ06_028014 (A0A822Y5U1)
  (6S)-5,6,7,8-tetrahydrofolyl-(gamma-L-Glu)(n) + L-glutamate + ATP = (6S)-5,6,7,8-tetrahydrofolyl-(gamma-L-Glu)(n+1) + ADP + phosphate + H(+) [RHEA:10580]
